Organism: Pan paniscus
Source: Rat Genome Database Pathway Ontology annotations
Evidence codes: ISO sequence orthology

Genes annotated directly (12):
- FLNA (filamin A): ISO PMID:12239094
- GRK3 (G protein-coupled receptor kinase 3): ISO PMID:15637145
- GRK4 (G protein-coupled receptor kinase 4): ISO PMID:15637145
- RGS2 (regulator of G protein signaling 2): ISO PMID:12239094
- RHOA (ras homolog family member A): ISO PMID:12239094
- ARRB2 (arrestin beta 2): ISO PMID:15637145; ISO PMID:22192592
- RGS4 (regulator of G protein signaling 4): ISO PMID:12239094
- CASR (calcium sensing receptor): ISO PMID:12239094
- RGS5 (regulator of G protein signaling 5): ISO PMID:21393447
- GRK2 (G protein-coupled receptor kinase 2): ISO PMID:15637145
- RGS12 (regulator of G protein signaling 12): ISO PMID:12239094
- ARRB1 (arrestin beta 1): ISO PMID:15637145; ISO PMID:22192592

Pathway: calcium signaling pathway via the calcium-sensing receptor
Calcium signaling through the calcium-sensing receptor inhibits the secretion of parathyroid hormone in the parathyroid glands and controls calcium absorption and water balance in the kidneys. Calcium is considered the main physiological agonist but other cations and various agonists can activate the receptor. The G protein coupled receptor (GPCR) is believed to engage several types of Galpha proteins and to have many other interacting partners. The pathway leads to activation of MAPK cascades, particularly the one mediated by Erk1/2. Casr signaling is cell specific; many of its molecular details are not fully understood. Many mutations, both inactivating and activating the receptor, have been identified.
Identifier: PW:0001141
Parent terms: is a calcium/calcium-mediated signaling pathway
